A KEGG organism pathway
Organism: Pseudochrobactrum algeriensis (Prokaryotes > Bacteria > Alphaproteobacteria > Pseudochrobactrum)
The steps and any description are KEGG's general ones. This genome's genes are matched to them by orthology.
Only part of this genome's gene assignments is listed here.

Reaction sequence 1
Step 1: Pyruvate => (S)-2-Acetolactate. (S)-2-Acetolactate + CO2 <=> 2 Pyruvate (R00226, EC 2.2.1.6). Catalysed by acetolactate synthase I/III small subunit: ilvN (KHQ08_11660).
Step 2: (S)-2-Acetolactate <=> 3-Hydroxy-3-methyl-2-oxobutanoic acid (R05071, EC 1.1.1.86). Catalysed by ketol-acid reductoisomerase: ilvC (KHQ08_11625).
Step 3: 3-Hydroxy-3-methyl-2-oxobutanoic acid <=> (R)-2,3-Dihydroxy-3-methylbutanoate. (R)-2,3-Dihydroxy-3-methylbutanoate + NADP+ <=> 3-Hydroxy-3-methyl-2-oxobutanoic acid + NADPH + H+ (R04440, EC 1.1.1.86). Catalysed by ketol-acid reductoisomerase: ilvC.
- Alternative to steps 2-3: (S)-2-Acetolactate => (R)-2,3-Dihydroxy-3-methylbutanoate. (R)-2,3-Dihydroxy-3-methylbutanoate + NADP+ <=> (S)-2-Acetolactate + NADPH + H+ (R04439, EC 1.1.1.86). Catalysed by ketol-acid reductoisomerase: ilvC.
Step 4: (R)-2,3-Dihydroxy-3-methylbutanoate => 3-Methyl-2-oxobutanoic acid. (R)-2,3-Dihydroxy-3-methylbutanoate <=> 3-Methyl-2-oxobutanoic acid + H2O (R04441, EC 4.2.1.9). Catalysed by dihydroxy-acid dehydratase: ilvD (KHQ08_02390).
Step 5: 3-Methyl-2-oxobutanoic acid => L-Valine. L-Valine + 2-Oxoglutarate <=> 3-Methyl-2-oxobutanoic acid + L-Glutamate (R01214, EC 2.6.1.42). Catalysed by branched-chain amino acid aminotransferase: KHQ08_11415.
Step 6: New starting compound: 2-Oxobutanoate => (S)-2-Aceto-2-hydroxybutanoate. Pyruvate + 2-Oxobutanoate <=> (S)-2-Aceto-2-hydroxybutanoate + CO2 (R08648, EC 2.2.1.6). Catalysed by acetolactate synthase I/III small subunit: ilvN.
Step 7: (S)-2-Aceto-2-hydroxybutanoate <=> (R)-3-Hydroxy-3-methyl-2-oxopentanoate (R05069, EC 1.1.1.86). Catalysed by ketol-acid reductoisomerase: ilvC.
Step 8: (R)-3-Hydroxy-3-methyl-2-oxopentanoate <=> (R)-2,3-Dihydroxy-3-methylpentanoate. (R)-2,3-Dihydroxy-3-methylpentanoate + NADP+ <=> (R)-3-Hydroxy-3-methyl-2-oxopentanoate + NADPH + H+ (R05068, EC 1.1.1.86). Catalysed by ketol-acid reductoisomerase: ilvC.
Step 9: (R)-2,3-Dihydroxy-3-methylpentanoate => (S)-3-Methyl-2-oxopentanoic acid. (R)-2,3-Dihydroxy-3-methylpentanoate <=> (S)-3-Methyl-2-oxopentanoic acid + H2O (R05070, EC 4.2.1.9). Catalysed by dihydroxy-acid dehydratase: ilvD.
Step 10: (S)-3-Methyl-2-oxopentanoic acid => L-Isoleucine. L-Isoleucine + 2-Oxoglutarate <=> (S)-3-Methyl-2-oxopentanoic acid + L-Glutamate (R02199, EC 2.6.1.42). Catalysed by branched-chain amino acid aminotransferase: KHQ08_11415.

Reaction sequence 2
Step 1: 3-Methyl-2-oxobutanoic acid + Acetyl-CoA => alpha-Isopropylmalate. alpha-Isopropylmalate + CoA <=> Acetyl-CoA + 3-Methyl-2-oxobutanoic acid + H2O (R01213, EC 2.3.3.13). Catalysed by 2-isopropylmalate synthase: cimA (KHQ08_06515), leuA (KHQ08_11130).
Step 2: alpha-Isopropylmalate <=> (2R,3S)-3-Isopropylmalate. alpha-Isopropylmalate <=> 2-Isopropylmaleate + H2O (R03968, EC 4.2.1.33). Catalysed by 3-isopropylmalate/(R)-2-methylmalate dehydratase large subunit: leuC (KHQ08_16870); 3-isopropylmalate/(R)-2-methylmalate dehydratase small subunit: leuD (KHQ08_16425). Then: (2R,3S)-3-Isopropylmalate <=> 2-Isopropylmaleate + H2O (R04001, EC 4.2.1.33). Catalysed by 3-isopropylmalate/(R)-2-methylmalate dehydratase large subunit: leuC; 3-isopropylmalate/(R)-2-methylmalate dehydratase small subunit: leuD.
Step 3: (2R,3S)-3-Isopropylmalate => 4-Methyl-2-oxopentanoate. (2R,3S)-3-Isopropylmalate + NAD+ <=> (2S)-2-Isopropyl-3-oxosuccinate + NADH + H+ (R04426, EC 1.1.1.85). Catalysed by 3-isopropylmalate dehydrogenase: leuB (KHQ08_16530). Then: 4-Methyl-2-oxopentanoate + CO2 <=> (2S)-2-Isopropyl-3-oxosuccinate (R01652). Non-enzymatic.

Reaction sequence 3 (genes listed for only part of it)
Step 1: Pyruvate => (R)-2-Methylmalate. Reaction R07399.
Step 2: (R)-2-Methylmalate => 2-Methylmaleate. (R)-2-Methylmalate <=> 2-Methylmaleate + H2O (R03896, EC 4.2.1.35). Catalysed by 3-isopropylmalate/(R)-2-methylmalate dehydratase large subunit: leuC; 3-isopropylmalate/(R)-2-methylmalate dehydratase small subunit: leuD.
Step 3: 2-Methylmaleate => D-erythro-3-Methylmalate. 2-Methylmaleate + H2O <=> D-erythro-3-Methylmalate (R03898, EC 4.2.1.35). Catalysed by 3-isopropylmalate/(R)-2-methylmalate dehydratase large subunit: leuC; 3-isopropylmalate/(R)-2-methylmalate dehydratase small subunit: leuD.
Step 4: D-erythro-3-Methylmalate => 2-Oxobutanoate. 2-Oxobutanoate + CO2 + NADH + H+ <=> D-erythro-3-Methylmalate + NAD+ (R00994, EC 1.1.1.85). Catalysed by 3-isopropylmalate dehydrogenase: leuB.

Further reactions
- L-Threonine => 2-Oxobutanoate. L-Threonine <=> 2-Oxobutanoate + Ammonia (R00996, EC 4.3.1.19). Catalysed by threonine dehydratase: ilvA (KHQ08_08955).
- L-Leucine <=> 4-Methyl-2-oxopentanoate. L-Leucine + 2-Oxoglutarate <=> 4-Methyl-2-oxopentanoate + L-Glutamate (R01090, EC 2.6.1.42). Catalysed by branched-chain amino acid aminotransferase: KHQ08_11415.

This pathway is Valine, leucine and isoleucine biosynthesis - Pseudochrobactrum algeriensis.
KEGG pathway pscq00290
Class: Metabolism > Amino acid metabolism

Modules complete in this genome
- Valine/isoleucine biosynthesis, pyruvate => valine / 2-oxobutanoate => isoleucine (M00019)
- Isoleucine biosynthesis, threonine => 2-oxobutanoate => isoleucine (M00570)
- Leucine biosynthesis, 2-oxoisovalerate => 2-oxoisocaproate (M00432)
